# Fatty acid degradation - Cyprinodon tularosa (White Sands pupfish)
KEGG pathway ctul00071
Organism: Cyprinodon tularosa (White Sands pupfish) (Eukaryotes > Animals > Fishes > other Teleostei)
Genes are placed on KEGG's reference pathway by orthology. The organism may not use every step.
Class: Metabolism > Lipid metabolism

[beta-Oxidation (module M00087, complete in this genome)]
1. Palmitoyl-CoA => trans-Hexadec-2-enoyl-CoA. Palmitoyl-CoA + FAD <=> trans-Hexadec-2-enoyl-CoA + FADH2 (R01279, EC 1.3.3.6, 1.3.8.7, 1.3.8.8, 1.3.8.9). Catalysed by acyl-CoA oxidase: acox3 (119775014), acox1 (119778689); acyl-CoA dehydrogenase: 119787873, 119787896; long-chain-acyl-CoA dehydrogenase: acadl (119780761); very long chain acyl-CoA dehydrogenase: acadvl (119789781).
2. trans-Hexadec-2-enoyl-CoA <=> (S)-3-Hydroxyhexadecanoyl-CoA. (S)-3-Hydroxyhexadecanoyl-CoA <=> trans-Hexadec-2-enoyl-CoA + H2O (R04738, EC 4.2.1.17). Catalysed by enoyl-CoA hydratase: echs1 (119790684); enoyl-CoA hydratase / 3-hydroxyacyl-CoA dehydrogenase / 3,2-trans-enoyl-CoA isomerase: ehhadh (119771920); enoyl-CoA hydratase / long-chain 3-hydroxyacyl-CoA dehydrogenase: 119788761, 119792796.
3. (S)-3-Hydroxyhexadecanoyl-CoA <=> 3-Oxopalmitoyl-CoA. (S)-3-Hydroxyhexadecanoyl-CoA + NAD+ <=> 3-Oxopalmitoyl-CoA + NADH + H+ (R04737, EC 1.1.1.211, 1.1.1.35). Catalysed by 3-hydroxyacyl-CoA dehydrogenase: hadh (119779062); enoyl-CoA hydratase / 3-hydroxyacyl-CoA dehydrogenase / 3,2-trans-enoyl-CoA isomerase: ehhadh; enoyl-CoA hydratase / long-chain 3-hydroxyacyl-CoA dehydrogenase: 119788761, 119792796.
4. 3-Oxopalmitoyl-CoA <=> Tetradecanoyl-CoA + Acetyl-CoA. Tetradecanoyl-CoA + Acetyl-CoA <=> CoA + 3-Oxopalmitoyl-CoA (R03991, EC 2.3.1.16). Catalysed by acetyl-CoA acyltransferase 2: acaa2 (119778132); acetyl-CoA acyltransferase: hadhb (119778355); acetyl-CoA acyltransferase 1: acaa1 (119787006).
5. Tetradecanoyl-CoA => trans-Tetradec-2-enoyl-CoA. Tetradecanoyl-CoA + FAD <=> trans-Tetradec-2-enoyl-CoA + FADH2 (R03990, EC 1.3.3.6, 1.3.8.7, 1.3.8.8, 1.3.8.9). Catalysed by acyl-CoA oxidase: acox3, acox1; acyl-CoA dehydrogenase: 119787873, 119787896; long-chain-acyl-CoA dehydrogenase: acadl; very long chain acyl-CoA dehydrogenase: acadvl.
6. trans-Tetradec-2-enoyl-CoA <=> (S)-3-Hydroxytetradecanoyl-CoA. (S)-3-Hydroxytetradecanoyl-CoA <=> trans-Tetradec-2-enoyl-CoA + H2O (R04740, EC 4.2.1.17). Catalysed by enoyl-CoA hydratase: echs1; enoyl-CoA hydratase / 3-hydroxyacyl-CoA dehydrogenase / 3,2-trans-enoyl-CoA isomerase: ehhadh; enoyl-CoA hydratase / long-chain 3-hydroxyacyl-CoA dehydrogenase: 119788761, 119792796.
7. (S)-3-Hydroxytetradecanoyl-CoA <=> 3-Oxotetradecanoyl-CoA. (S)-3-Hydroxytetradecanoyl-CoA + NAD+ <=> 3-Oxotetradecanoyl-CoA + NADH (R04739, EC 1.1.1.211, 1.1.1.35). Catalysed by 3-hydroxyacyl-CoA dehydrogenase: hadh; enoyl-CoA hydratase / 3-hydroxyacyl-CoA dehydrogenase / 3,2-trans-enoyl-CoA isomerase: ehhadh; enoyl-CoA hydratase / long-chain 3-hydroxyacyl-CoA dehydrogenase: 119788761, 119792796.
8. 3-Oxotetradecanoyl-CoA <=> Lauroyl-CoA + Acetyl-CoA. Lauroyl-CoA + Acetyl-CoA <=> CoA + 3-Oxotetradecanoyl-CoA (R03858, EC 2.3.1.16). Catalysed by acetyl-CoA acyltransferase 2: acaa2; acetyl-CoA acyltransferase: hadhb; acetyl-CoA acyltransferase 1: acaa1.
9. Lauroyl-CoA => 2-trans-Dodecenoyl-CoA. Lauroyl-CoA + FAD <=> 2-trans-Dodecenoyl-CoA + FADH2 (R03857, EC 1.3.3.6, 1.3.8.7, 1.3.8.8). Catalysed by acyl-CoA oxidase: acox3, acox1; acyl-CoA dehydrogenase: 119787873, 119787896; long-chain-acyl-CoA dehydrogenase: acadl.
10. 2-trans-Dodecenoyl-CoA <=> (S)-3-Hydroxydodecanoyl-CoA. (S)-3-Hydroxydodecanoyl-CoA <=> 2-trans-Dodecenoyl-CoA + H2O (R04170, EC 4.2.1.17). Catalysed by enoyl-CoA hydratase: echs1; enoyl-CoA hydratase / 3-hydroxyacyl-CoA dehydrogenase / 3,2-trans-enoyl-CoA isomerase: ehhadh; enoyl-CoA hydratase / long-chain 3-hydroxyacyl-CoA dehydrogenase: 119788761, 119792796.
11. (S)-3-Hydroxydodecanoyl-CoA <=> 3-Oxododecanoyl-CoA. (S)-3-Hydroxydodecanoyl-CoA + NAD+ <=> 3-Oxododecanoyl-CoA + NADH + H+ (R04741, EC 1.1.1.211, 1.1.1.35). Catalysed by 3-hydroxyacyl-CoA dehydrogenase: hadh; enoyl-CoA hydratase / 3-hydroxyacyl-CoA dehydrogenase / 3,2-trans-enoyl-CoA isomerase: ehhadh; enoyl-CoA hydratase / long-chain 3-hydroxyacyl-CoA dehydrogenase: 119788761, 119792796.
12. 3-Oxododecanoyl-CoA <=> Decanoyl-CoA + Acetyl-CoA. Decanoyl-CoA + Acetyl-CoA <=> CoA + 3-Oxododecanoyl-CoA (R04742, EC 2.3.1.16). Catalysed by acetyl-CoA acyltransferase 2: acaa2; acetyl-CoA acyltransferase: hadhb; acetyl-CoA acyltransferase 1: acaa1.
13. Decanoyl-CoA => trans-Dec-2-enoyl-CoA. Decanoyl-CoA + FAD <=> trans-Dec-2-enoyl-CoA + FADH2 (R04754, EC 1.3.3.6, 1.3.8.7, 1.3.8.8). Catalysed by acyl-CoA oxidase: acox3, acox1; acyl-CoA dehydrogenase: 119787873, 119787896; long-chain-acyl-CoA dehydrogenase: acadl.
14. trans-Dec-2-enoyl-CoA <=> (S)-Hydroxydecanoyl-CoA. (S)-Hydroxydecanoyl-CoA <=> trans-Dec-2-enoyl-CoA + H2O (R04744, EC 4.2.1.17). Catalysed by enoyl-CoA hydratase: echs1; enoyl-CoA hydratase / 3-hydroxyacyl-CoA dehydrogenase / 3,2-trans-enoyl-CoA isomerase: ehhadh; enoyl-CoA hydratase / long-chain 3-hydroxyacyl-CoA dehydrogenase: 119788761, 119792796.
15. (S)-Hydroxydecanoyl-CoA <=> 3-Oxodecanoyl-CoA. (S)-Hydroxydecanoyl-CoA + NAD+ <=> 3-Oxodecanoyl-CoA + NADH + H+ (R04743, EC 1.1.1.211, 1.1.1.35). Catalysed by 3-hydroxyacyl-CoA dehydrogenase: hadh; enoyl-CoA hydratase / 3-hydroxyacyl-CoA dehydrogenase / 3,2-trans-enoyl-CoA isomerase: ehhadh; enoyl-CoA hydratase / long-chain 3-hydroxyacyl-CoA dehydrogenase: 119788761, 119792796.
16. 3-Oxodecanoyl-CoA <=> Octanoyl-CoA + Acetyl-CoA. Octanoyl-CoA + Acetyl-CoA <=> CoA + 3-Oxodecanoyl-CoA (R03778, EC 2.3.1.16). Catalysed by acetyl-CoA acyltransferase 2: acaa2; acetyl-CoA acyltransferase: hadhb; acetyl-CoA acyltransferase 1: acaa1.
17. Octanoyl-CoA => trans-Oct-2-enoyl-CoA. Octanoyl-CoA + FAD <=> trans-Oct-2-enoyl-CoA + FADH2 (R03777, EC 1.3.3.6, 1.3.8.7, 1.3.8.8). Catalysed by acyl-CoA oxidase: acox3, acox1; acyl-CoA dehydrogenase: 119787873, 119787896; long-chain-acyl-CoA dehydrogenase: acadl.
18. trans-Oct-2-enoyl-CoA <=> (S)-3-Hydroxyoctanoyl-CoA. (S)-3-Hydroxyoctanoyl-CoA <=> trans-Oct-2-enoyl-CoA + H2O (R04746, EC 4.2.1.17). Catalysed by enoyl-CoA hydratase: echs1; enoyl-CoA hydratase / 3-hydroxyacyl-CoA dehydrogenase / 3,2-trans-enoyl-CoA isomerase: ehhadh; enoyl-CoA hydratase / long-chain 3-hydroxyacyl-CoA dehydrogenase: 119788761, 119792796.
19. (S)-3-Hydroxyoctanoyl-CoA <=> 3-Oxooctanoyl-CoA. (S)-3-Hydroxyoctanoyl-CoA + NAD+ <=> 3-Oxooctanoyl-CoA + NADH + H+ (R04745, EC 1.1.1.211, 1.1.1.35). Catalysed by 3-hydroxyacyl-CoA dehydrogenase: hadh; enoyl-CoA hydratase / 3-hydroxyacyl-CoA dehydrogenase / 3,2-trans-enoyl-CoA isomerase: ehhadh; enoyl-CoA hydratase / long-chain 3-hydroxyacyl-CoA dehydrogenase: 119788761, 119792796.
20. 3-Oxooctanoyl-CoA <=> Hexanoyl-CoA + Acetyl-CoA. Hexanoyl-CoA + Acetyl-CoA <=> CoA + 3-Oxooctanoyl-CoA (R04747, EC 2.3.1.16). Catalysed by acetyl-CoA acyltransferase 2: acaa2; acetyl-CoA acyltransferase: hadhb; acetyl-CoA acyltransferase 1: acaa1.
21. Hexanoyl-CoA => trans-Hex-2-enoyl-CoA. Hexanoyl-CoA + FAD <=> trans-Hex-2-enoyl-CoA + FADH2 (R04751, EC 1.3.3.6, 1.3.8.1, 1.3.8.5, 1.3.8.7, 1.3.8.8). Catalysed by acyl-CoA oxidase: acox3, acox1; butyryl-CoA dehydrogenase: acads (119795967); acyl-CoA dehydrogenase: 119787873, 119787896; long-chain-acyl-CoA dehydrogenase: acadl; short-chain 2-methylacyl-CoA dehydrogenase: acadsb (119775960).
22. trans-Hex-2-enoyl-CoA <=> (S)-Hydroxyhexanoyl-CoA. (S)-Hydroxyhexanoyl-CoA <=> trans-Hex-2-enoyl-CoA + H2O (R04749, EC 4.2.1.17). Catalysed by enoyl-CoA hydratase: echs1; enoyl-CoA hydratase / 3-hydroxyacyl-CoA dehydrogenase / 3,2-trans-enoyl-CoA isomerase: ehhadh; enoyl-CoA hydratase / long-chain 3-hydroxyacyl-CoA dehydrogenase: 119788761, 119792796.
23. (S)-Hydroxyhexanoyl-CoA <=> 3-Oxohexanoyl-CoA. (S)-Hydroxyhexanoyl-CoA + NAD+ <=> 3-Oxohexanoyl-CoA + NADH + H+ (R04748, EC 1.1.1.211, 1.1.1.35). Catalysed by 3-hydroxyacyl-CoA dehydrogenase: hadh; enoyl-CoA hydratase / 3-hydroxyacyl-CoA dehydrogenase / 3,2-trans-enoyl-CoA isomerase: ehhadh; enoyl-CoA hydratase / long-chain 3-hydroxyacyl-CoA dehydrogenase: 119788761, 119792796.
24. 3-Oxohexanoyl-CoA <=> Butanoyl-CoA + Acetyl-CoA. Acetyl-CoA + Butanoyl-CoA <=> CoA + 3-Oxohexanoyl-CoA (R01177, EC 2.3.1.16, 2.3.1.9). Catalysed by acetyl-CoA C-acetyltransferase: acat2 (119779123), acat1 (119788140); acetyl-CoA acyltransferase 2: acaa2; acetyl-CoA acyltransferase: hadhb; acetyl-CoA acyltransferase 1: acaa1.
25. Butanoyl-CoA => Crotonoyl-CoA. Butanoyl-CoA + FAD <=> FADH2 + Crotonoyl-CoA (R01175, EC 1.3.3.6, 1.3.8.1, 1.3.8.7). Catalysed by acyl-CoA oxidase: acox3, acox1; butyryl-CoA dehydrogenase: acads; acyl-CoA dehydrogenase: 119787873, 119787896; short-chain 2-methylacyl-CoA dehydrogenase: acadsb.
26. Crotonoyl-CoA <=> (S)-3-Hydroxybutanoyl-CoA. (S)-3-Hydroxybutanoyl-CoA <=> Crotonoyl-CoA + H2O (R03026, EC 4.2.1.17). Catalysed by enoyl-CoA hydratase: echs1; enoyl-CoA hydratase / 3-hydroxyacyl-CoA dehydrogenase / 3,2-trans-enoyl-CoA isomerase: ehhadh; enoyl-CoA hydratase / long-chain 3-hydroxyacyl-CoA dehydrogenase: 119788761, 119792796.
27. (S)-3-Hydroxybutanoyl-CoA <=> Acetoacetyl-CoA. (S)-3-Hydroxybutanoyl-CoA + NAD+ <=> Acetoacetyl-CoA + NADH + H+ (R01975, EC 1.1.1.35). Catalysed by 3-hydroxyacyl-CoA dehydrogenase: hadh; enoyl-CoA hydratase / 3-hydroxyacyl-CoA dehydrogenase / 3,2-trans-enoyl-CoA isomerase: ehhadh.
28. Acetoacetyl-CoA <=> Acetyl-CoA. 2 Acetyl-CoA <=> CoA + Acetoacetyl-CoA (R00238, EC 2.3.1.16, 2.3.1.9). Catalysed by acetyl-CoA C-acetyltransferase: acat2, acat1; acetyl-CoA acyltransferase 2: acaa2; acetyl-CoA acyltransferase: hadhb; acetyl-CoA acyltransferase 1: acaa1.

[Further reactions]
* Hexadecanoic acid <=> Palmitoyl-CoA. ATP + Hexadecanoic acid + CoA <=> AMP + Palmitoyl-CoA + Diphosphate (R01280, EC 6.2.1.3). Catalysed by long-chain-fatty-acid---CoA ligase: acsl3a (119775225), acsl3b (119778725), acsl4a (119778745), acsl2 (119783994), acsl5 (119791110), 119794103, acsl1a (119796261), acsl6 (119797652); long-chain-fatty-acid---CoA ligase: acsbg2 (119781802), 119792887.
* L-Palmitoylcarnitine => Palmitoyl-CoA. Palmitoyl-CoA + L-Carnitine <=> CoA + L-Palmitoylcarnitine (R01923, EC 2.3.1.21). Catalysed by carnitine O-palmitoyltransferase 1, liver isoform: cpt1ab (119776978), cpt1b (119793065), 119797416; carnitine O-palmitoyltransferase 2: cpt2 (119787701).
* Glutaryl-CoA => Crotonoyl-CoA. Glutaryl-CoA + FAD <=> FADH2 + Crotonoyl-CoA + CO2 (R02487, EC 1.3.8.6). Catalysed by glutaryl-CoA dehydrogenase: 119786868, 119797987.
* cis,cis-3,6-Dodecadienoyl-CoA <=> trans,cis-Lauro-2,6-dienoyl-CoA (R04756, EC 5.3.3.8). Catalysed by enoyl-CoA hydratase / 3-hydroxyacyl-CoA dehydrogenase / 3,2-trans-enoyl-CoA isomerase: ehhadh; Delta3-Delta2-enoyl-CoA isomerase: eci1 (119772718); Delta3-Delta2-enoyl-CoA isomerase: eci2 (119777282).
* Primary alcohol <=> Aldehyde. Primary alcohol + NAD+ <=> Aldehyde + NADH + H+ (R00623, EC 1.1.1.1). Catalysed by S-(hydroxymethyl)glutathione dehydrogenase / alcohol dehydrogenase: 119772619, 119772632, 119776333, 119776336, 119776337.
* Aldehyde <=> Fatty acid. Aldehyde + NAD+ + H2O <=> Fatty acid + NADH + H+ (R00631, EC 1.2.1.3). Catalysed by aldehyde dehydrogenase (NAD+): aldh16a1 (119772703), 119792163, aldh3a2b (119792698), 119796157, 119796160; aldehyde dehydrogenase family 9 member A1: aldh9a1b (119776054), aldh9a1a.1 (119787723); aldehyde dehydrogenase family 7 member A1: aldh7a1 (119774637).
* Fatty acid => omega-Hydroxy fatty acid. Fatty acid + Oxygen + [Reduced NADPH---hemoprotein reductase] <=> omega-Hydroxy fatty acid + [Oxidized NADPH---hemoprotein reductase] + H2O (R01348, EC 1.14.14.80). Catalysed by long-chain fatty acid omega-monooxygenase: cyp2u1 (119779061).

[Modules complete in this genome]
* beta-Oxidation, acyl-CoA synthesis (M00086)
* beta-Oxidation (M00087)
